Pathway: Valine, leucine and isoleucine degradation - Flavobacterium azooxidireducens
KEGG pathway faz00280
Organism: Flavobacterium azooxidireducens (Prokaryotes > Bacteria > Bacteroidota > Flavobacterium)
Derived from the reference map by orthology, which does not show that the pathway is active here.
Class: Metabolism > Amino acid metabolism

Propanoyl-CoA metabolism, propanoyl-CoA => succinyl-CoA (module M00741, partly present)
1. Propanoyl-CoA => (S)-Methylmalonyl-CoA. ATP + Propanoyl-CoA + HCO3- <=> ADP + Orthophosphate + (S)-Methylmalonyl-CoA (R01859, EC 6.4.1.3). Catalysed by propionyl-CoA carboxylase beta subunit: M0M57_11400.
2. (S)-Methylmalonyl-CoA <=> (R)-Methylmalonyl-CoA. (R)-Methylmalonyl-CoA <=> (S)-Methylmalonyl-CoA (R02765, EC 5.1.99.1). Catalysed by methylmalonyl-CoA/ethylmalonyl-CoA epimerase: mce (M0M57_13400), mce (M0M57_15165).
3. (R)-Methylmalonyl-CoA <=> Succinyl-CoA (R00833, EC 5.4.99.2). Catalysed by methylmalonyl-CoA mutase: scpA (M0M57_11020), M0M57_11025.

Further reactions
- L-Leucine <=> 4-Methyl-2-oxopentanoate. L-Leucine + 2-Oxoglutarate <=> 4-Methyl-2-oxopentanoate + L-Glutamate (R01090, EC 2.6.1.42). Catalysed by branched-chain amino acid aminotransferase: M0M57_02595, M0M57_13285, M0M57_16620.
- 4-Methyl-2-oxopentanoate + Thiamin diphosphate => 3-Methyl-1-hydroxybutyl-ThPP. 4-Methyl-2-oxopentanoate + Thiamin diphosphate <=> 3-Methyl-1-hydroxybutyl-ThPP + CO2 (R07601, EC 1.2.4.4). Catalysed by 2-oxoisovalerate dehydrogenase E1 component: M0M57_15840, M0M57_02590.
- 3-Methyl-1-hydroxybutyl-ThPP + Enzyme N6-(lipoyl)lysine <=> [Dihydrolipoyllysine-residue (2-methylpropanoyl)transferase] S-(3-methylbutanoyl)dihydrolipoyllysine + Thiamin diphosphate (R07602, EC 1.2.4.4). Catalysed by 2-oxoisovalerate dehydrogenase E1 component: M0M57_15840, M0M57_02590.
- Enzyme N6-(dihydrolipoyl)lysine => Enzyme N6-(lipoyl)lysine. Enzyme N6-(dihydrolipoyl)lysine + NAD+ <=> Enzyme N6-(lipoyl)lysine + NADH + H+ (R07618, EC 1.8.1.4). Catalysed by dihydrolipoyl dehydrogenase: lpdA (M0M57_01505), lpdA (M0M57_01540).
- 3-Methylcrotonyl-CoA => 3-Methylglutaconyl-CoA. ATP + 3-Methylcrotonyl-CoA + HCO3- <=> ADP + Orthophosphate + 3-Methylglutaconyl-CoA (R04138, EC 6.4.1.4). Catalysed by 3-methylcrotonyl-CoA carboxylase beta subunit: M0M57_15105.
- (S)-3-Hydroxy-3-methylglutaryl-CoA => Acetoacetate. (S)-3-Hydroxy-3-methylglutaryl-CoA <=> Acetyl-CoA + Acetoacetate (R01360, EC 4.1.3.4). Catalysed by hydroxymethylglutaryl-CoA lyase: M0M57_12550.
- L-Leucine <=> 4-Methyl-2-oxopentanoate. L-Leucine + H2O + NAD+ <=> 4-Methyl-2-oxopentanoate + Ammonia + NADH + H+ (R01088, EC 1.4.1.9). Catalysed by leucine dehydrogenase: M0M57_16215.
- 3-Methyl-2-oxobutanoic acid + Thiamin diphosphate => 2-Methyl-1-hydroxypropyl-ThPP. 3-Methyl-2-oxobutanoic acid + Thiamin diphosphate <=> 2-Methyl-1-hydroxypropyl-ThPP + CO2 (R07599, EC 1.2.4.4). Catalysed by 2-oxoisovalerate dehydrogenase E1 component: M0M57_15840, M0M57_02590.
- 2-Methyl-1-hydroxypropyl-ThPP + Enzyme N6-(lipoyl)lysine <=> [Dihydrolipoyllysine-residue (2-methylpropanoyl)transferase] S-(2-methylpropanoyl)dihydrolipoyllysine + Thiamin diphosphate (R07600, EC 1.2.4.4). Catalysed by 2-oxoisovalerate dehydrogenase E1 component: M0M57_15840, M0M57_02590.
- (S)-3-Methyl-2-oxopentanoic acid + Thiamin diphosphate => 2-Methyl-1-hydroxybutyl-ThPP. (S)-3-Methyl-2-oxopentanoic acid + Thiamin diphosphate <=> 2-Methyl-1-hydroxybutyl-ThPP + CO2 (R07603, EC 1.2.4.4). Catalysed by 2-oxoisovalerate dehydrogenase E1 component: M0M57_15840, M0M57_02590.
- Enzyme N6-(lipoyl)lysine + 2-Methyl-1-hydroxybutyl-ThPP => [Dihydrolipoyllysine-residue (2-methylpropanoyl)transferase] S-(2-methylbutanoyl)dihydrolipoyllysine + Thiamin diphosphate. 2-Methyl-1-hydroxybutyl-ThPP + Enzyme N6-(lipoyl)lysine <=> [Dihydrolipoyllysine-residue (2-methylpropanoyl)transferase] S-(2-methylbutanoyl)dihydrolipoyllysine + Thiamin diphosphate (R07604, EC 1.2.4.4). Catalysed by 2-oxoisovalerate dehydrogenase E1 component: M0M57_15840, M0M57_02590.
- 2-Methylacetoacetyl-CoA => Propanoyl-CoA + Acetyl-CoA. Propanoyl-CoA + Acetyl-CoA <=> CoA + 2-Methylacetoacetyl-CoA (R00927, EC 2.3.1.16). Catalysed by acetyl-CoA acyltransferase: M0M57_12595.
- Acetyl-CoA <=> Acetoacetyl-CoA. 2 Acetyl-CoA <=> CoA + Acetoacetyl-CoA (R00238, EC 2.3.1.16, 2.3.1.9). Catalysed by acetyl-CoA C-acetyltransferase: M0M57_14280; acetyl-CoA acyltransferase: M0M57_12595.
- (S)-Methylmalonate semialdehyde => Methylmalonate. (S)-Methylmalonate semialdehyde + NAD+ + H2O <=> Methylmalonate + NADH + H+ (R03869, EC 1.2.1.3). Catalysed by aldehyde dehydrogenase (NAD+): M0M57_00905.
- Acetoacetate <=> Acetoacetyl-CoA. Succinyl-CoA + Acetoacetate <=> Succinate + Acetoacetyl-CoA (R00410, EC 2.8.3.5). Catalysed by 3-oxoacid CoA-transferase subunit A: M0M57_07375; 3-oxoacid CoA-transferase subunit B: M0M57_07370.
- L-Valine <=> 3-Methyl-2-oxobutanoic acid. L-Valine + 2-Oxoglutarate <=> 3-Methyl-2-oxobutanoic acid + L-Glutamate (R01214, EC 2.6.1.42). Catalysed by branched-chain amino acid aminotransferase: M0M57_02595, M0M57_13285, M0M57_16620.
- L-Valine <=> 3-Methyl-2-oxobutanoic acid. L-Valine + H2O + NAD+ <=> 3-Methyl-2-oxobutanoic acid + Ammonia + NADH + H+ (R01434, EC 1.4.1.9). Catalysed by leucine dehydrogenase: M0M57_16215.
- L-Isoleucine <=> (S)-3-Methyl-2-oxopentanoic acid. L-Isoleucine + 2-Oxoglutarate <=> (S)-3-Methyl-2-oxopentanoic acid + L-Glutamate (R02199, EC 2.6.1.42). Catalysed by branched-chain amino acid aminotransferase: M0M57_02595, M0M57_13285, M0M57_16620.
